MapMan bin: Photosynthesis > photophosphorylation > photosystem II > photosynthetic acclimation > non-photochemical quenching (NPQ) > qH-type antenna quenching
Species: Chenopodium quinoa
Database: MapMan bin assignment (PLAZA 5.0)
Identifier: 1.1.1.5.3.2
Parent bin: Photosynthesis > photophosphorylation > photosystem II > photosynthetic acclimation > non-photochemical quenching (NPQ)
Child terms with annotated genes: Photosynthesis > photophosphorylation > photosystem II > photosynthetic acclimation > non-photochemical quenching (NPQ) > qH-type antenna quenching > NPQ-regulatory lipocalin (LCNP) (2); Photosynthesis > photophosphorylation > photosystem II > photosynthetic acclimation > non-photochemical quenching (NPQ) > qH-type antenna quenching > NPQ-regulatory protein (SOQ1) (2); Photosynthesis > photophosphorylation > photosystem II > photosynthetic acclimation > non-photochemical quenching (NPQ) > qH-type antenna quenching > NPQ-regulatory protein (ROQH1) (2)

Photosynthesis > photophosphorylation > photosystem II > photosynthetic acclimation > non-photochemical quenching (NPQ) > qH-type antenna quenching > NPQ-regulatory lipocalin (LCNP) (2):
AUR62006731, LOC110736483

Photosynthesis > photophosphorylation > photosystem II > photosynthetic acclimation > non-photochemical quenching (NPQ) > qH-type antenna quenching > NPQ-regulatory protein (SOQ1) (2):
- LOC110701165 (NHL repeat-containing protein 2-like)
- LOC110736485 (NHL repeat-containing protein 2-like)

Photosynthesis > photophosphorylation > photosystem II > photosynthetic acclimation > non-photochemical quenching (NPQ) > qH-type antenna quenching > NPQ-regulatory protein (ROQH1) (2):
AUR62039838 AUR62000173
